Organism: Brassica rapa
Source: MapMan bin assignment (PLAZA 5.0)

Genes assigned to this bin (2):
- BraA05t21994Z
- BraA01t03699Z

MapMan bin: RNA processing > pre-mRNA splicing > spliceosome-associated non-snRNP MOS4-associated complex (MAC) > core components > component MOS4
Identifier: 16.2.5.1.1
Parent bin: RNA processing > pre-mRNA splicing > spliceosome-associated non-snRNP MOS4-associated complex (MAC) > core components
